# Chromatin organisation > histone chaperone activities > CAF1 histone chaperone complex > component CAF1b/FAS2

Organism: Brassica napus
Source: MapMan bin assignment (PLAZA 5.0)

Genes assigned to this bin (2):
- C03p61560
- A06p31360

Identifier: 12.2.1.2
Parent bin: Chromatin organisation > histone chaperone activities > CAF1 histone chaperone complex
